Pathway: Tyrosine metabolism - Punctularia strigosozonata
KEGG pathway psq00350
Organism: Punctularia strigosozonata (Eukaryotes > Fungi > Basidiomycetes > Agaricomycetes)
Projected from a reference pathway through KEGG orthologs, so not all of it need apply to this organism.
Class: Metabolism > Amino acid metabolism

[Catecholamine biosynthesis, tyrosine => dopamine => noradrenaline => adrenaline (module M00042, partly present)]
(1) L-Tyrosine => 3,4-Dihydroxy-L-phenylalanine. L-Tyrosine + Oxygen <=> 3,4-Dihydroxy-L-phenylalanine + H2O (R00731, EC 1.14.18.1). Catalysed by tyrosinase: PUNSTDRAFT_98486, PUNSTDRAFT_74793, PUNSTDRAFT_127383.
(2) 3,4-Dihydroxy-L-phenylalanine => Dopamine. 3,4-Dihydroxy-L-phenylalanine <=> Dopamine + CO2 (R02080, EC 4.1.1.28). Catalysed by aromatic-L-amino-acid/L-tryptophan decarboxylase: PUNSTDRAFT_55958.
(3) Dopamine => L-Noradrenaline. Reaction R02535. No gene is listed for this step.
(4) L-Noradrenaline => L-Adrenaline. Reaction R02533. No gene is listed for this step.

[Further reactions]
  L-Tyrosine <=> 3-(4-Hydroxyphenyl)pyruvate. L-Tyrosine + 2-Oxoglutarate <=> 3-(4-Hydroxyphenyl)pyruvate + L-Glutamate (R00734, EC 2.6.1.1, 2.6.1.5, 2.6.1.57, 2.6.1.9). Catalysed by tyrosine aminotransferase: PUNSTDRAFT_53871; histidinol-phosphate aminotransferase: PUNSTDRAFT_102462; aromatic amino acid aminotransferase I / 2-aminoadipate transaminase: PUNSTDRAFT_125467, PUNSTDRAFT_104522; aspartate aminotransferase, cytoplasmic: PUNSTDRAFT_89826; aspartate aminotransferase, mitochondrial: PUNSTDRAFT_109873.
  Homogentisate => 4-Maleylacetoacetate. Homogentisate + Oxygen <=> 4-Maleylacetoacetate (R02519, EC 1.13.11.5). Catalysed by homogentisate 1,2-dioxygenase: PUNSTDRAFT_62712.
  5,6-Dihydroxyindole => Indole-5,6-quinone. 2 5,6-Dihydroxyindole + Oxygen <=> 2 Indole-5,6-quinone + 2 H2O (R04884, EC 1.14.18.1). Catalysed by tyrosinase: PUNSTDRAFT_98486, PUNSTDRAFT_74793, PUNSTDRAFT_127383.
  L-Tyrosine => Tyramine. L-Tyrosine <=> Tyramine + CO2 (R00736, EC 4.1.1.28). Catalysed by aromatic-L-amino-acid/L-tryptophan decarboxylase: PUNSTDRAFT_55958.
  Tyramine => 4-Hydroxyphenylacetaldehyde. Tyramine + H2O + Oxygen <=> 4-Hydroxyphenylacetaldehyde + Ammonia + Hydrogen peroxide (R02382, EC 1.4.3.21). Catalysed by primary-amine oxidase: PUNSTDRAFT_96477, PUNSTDRAFT_54222.
  3-Fumarylpyruvate => Pyruvate + Fumarate. 3-Fumarylpyruvate + H2O <=> Fumarate + Pyruvate (R01085, EC 3.7.1.5). Catalysed by acylpyruvate hydrolase: PUNSTDRAFT_55476.
  L-Tyrosine => Dopaquinone. 3,4-Dihydroxy-L-phenylalanine + L-Tyrosine + Oxygen <=> Dopaquinone + 3,4-Dihydroxy-L-phenylalanine + H2O (R02078, EC 1.14.18.1). Catalysed by tyrosinase: PUNSTDRAFT_98486, PUNSTDRAFT_74793, PUNSTDRAFT_127383.
  3-(4-Hydroxyphenyl)pyruvate <=> 2-Hydroxy-3-(4-hydroxyphenyl)propenoate (R03342, EC 5.3.2.1). Catalysed by phenylpyruvate tautomerase: PUNSTDRAFT_88614, PUNSTDRAFT_69339, PUNSTDRAFT_122774.
  2,4-Dihydroxyhept-2-enedioate => Succinate semialdehyde. Succinate semialdehyde + Pyruvate <=> 2,4-Dihydroxyhept-2-enedioate (R01647, EC 4.1.2.52). Catalysed by 4-hydroxy-2-oxoheptanedioate aldolase: PUNSTDRAFT_48349.
  Succinate semialdehyde => Succinate. Succinate semialdehyde + NAD+ + H2O <=> Succinate + NADH + H+ (R00713, EC 1.2.1.16). Catalysed by succinate-semialdehyde dehydrogenase / glutarate-semialdehyde dehydrogenase: PUNSTDRAFT_133025.
  Succinate semialdehyde => Succinate. Succinate semialdehyde + NADP+ + H2O <=> Succinate + NADPH + H+ (R00714, EC 1.2.1.16, 1.2.1.79). Catalysed by succinate-semialdehyde dehydrogenase / glutarate-semialdehyde dehydrogenase: PUNSTDRAFT_133025.
  Dopamine => 3,4-Dihydroxyphenylacetaldehyde. Dopamine + H2O + Oxygen <=> 3,4-Dihydroxyphenylacetaldehyde + Ammonia + Hydrogen peroxide (R04300, EC 1.4.3.21). Catalysed by primary-amine oxidase: PUNSTDRAFT_96477, PUNSTDRAFT_54222.
  3,4-Dihydroxyphenylethyleneglycol <=> 3,4-Dihydroxymandelaldehyde. 3,4-Dihydroxyphenylethyleneglycol + NAD+ <=> 3,4-Dihydroxymandelaldehyde + NADH + H+ (R04880, EC 1.1.1.1). Catalysed by S-(hydroxymethyl)glutathione dehydrogenase / alcohol dehydrogenase: PUNSTDRAFT_51019; alcohol dehydrogenase, propanol-preferring: PUNSTDRAFT_143118, PUNSTDRAFT_103311.
